A KEGG organism pathway
Organism: Geomonas paludis (Prokaryotes > Bacteria > Thermodesulfobacteriota > Geomonas)
Derived from the reference map by orthology, which does not show that the pathway is active here.

Genes:
- rpoB (M1B72_04370): DNA-directed RNA polymerase subunit beta [K03043; EC 2.7.7.6]
- rpoC (M1B72_04375): DNA-directed RNA polymerase subunit beta' [K03046; EC 2.7.7.6]
- M1B72_04540: DNA-directed RNA polymerase subunit alpha [K03040; EC 2.7.7.6]
- rpoZ (M1B72_16240): DNA-directed RNA polymerase subunit omega [K03060; EC 2.7.7.6]

This pathway is RNA polymerase - Geomonas paludis.
KEGG pathway gpl03020
Class: Genetic Information Processing > Transcription
